Sec pathway in Cutibacterium acnes KPA171202

Genome GCF_000008345.1 (Actinomycetota); 7 of 9 orthologous groups present.

- SecA, Preprotein translocase subunit SecA (COG0653): PPA_RS06710 (WP_002531327.1, 898 aa)
- SecE, Preprotein translocase subunit SecE (COG0690): PPA_RS09500 (WP_002515969.1, 216 aa)
- SecG, Protein translocase subunit SecG (COG1314): PPA_RS04175 (WP_175577692.1, 80 aa)
- SecY, Preprotein translocase subunit SecY (COG0201): PPA_RS09240 (WP_002514840.1, 439 aa)
- Srp, Signal recognition particle GTPase Srp/Ffh (COG0541): PPA_RS07295 (WP_002518430.1, 528 aa)
- FtsY, Signal recognition particle GTPase FtsY (COG0552): PPA_RS07305 (WP_002516124.1, 396 aa)
- YidC, Membrane protein insertase Oxa1/YidC/SpoIIIJ (COG0706): PPA_RS11865 (WP_002517397.1, 359 aa)
Not found in this genome: SecB (COG1952), Oxa1 (COG1422)
